Biotin biosynthesis in Mycobacterium cookii

Class: Cofactor biosynthesis. Proteins placed by automatic annotation (unreviewed entries).

Sub-pathway: 7,8-diaminononanoate from 8-amino-7-oxononanoate (SAM route)
Step 1 of 1: adenosylmethionine--8-amino-7-oxononanoate transaminase (EC 2.6.1.62). Genes: bioA (MCOO_05850, A0A7I7KQZ3)
  (8S)-8-amino-7-oxononanoate + S-adenosyl-L-methionine = S-adenosyl-4-methylsulfanyl-2-oxobutanoate + (7R,8S)-7,8-diammoniononanoate [RHEA:16861]

Sub-pathway: biotin from 7,8-diaminononanoate
Step 1 of 2: dethiobiotin synthase (EC 6.3.3.3). Genes: bioD (MCOO_05870, A0A7I7KTA1)
  (7R,8S)-7,8-diammoniononanoate + CO2 + ATP = (4R,5S)-dethiobiotin + ADP + phosphate + 3 H(+) [RHEA:15805]
Step 2 of 2: biotin synthase (EC 2.8.1.6). Genes: bioB (MCOO_05960, A0A7I7KSK9)
  (4R,5S)-dethiobiotin + (sulfur carrier)-SH + 2 reduced [2Fe-2S]-[ferredoxin] + 2 S-adenosyl-L-methionine = (sulfur carrier)-H + biotin + 2 5'-deoxyadenosine + 2 L-methionine + 2 oxidized [2Fe-2S]-[ferredoxin] [RHEA:22060]
